Organism: Segniliparus rotundus DSM 44985. Proteins placed by automatic annotation (unreviewed entries).

Sub-pathway: CoA from (R)-pantothenate
Step 1 of 5: pantothenate kinase (EC 2.7.1.33). Genes: coaX (Srot_0429, D6ZBT9), coaA (Srot_2594, D6ZC60)
  (R)-pantothenate + ATP = (R)-4'-phosphopantothenate + ADP + H(+) [RHEA:16373]
Step 3 of 5: phosphopantothenoylcysteine decarboxylase (EC 4.1.1.36); phosphopantothenate--cysteine ligase (CTP) (EC 6.3.2.5). Genes: coaBC (Srot_2294, D6ZAK8)
  N-[(R)-4-phosphopantothenoyl]-L-cysteine + H(+) = (R)-4'-phosphopantetheine + CO2 [RHEA:16793]
  (R)-4'-phosphopantothenate + L-cysteine + CTP = N-[(R)-4-phosphopantothenoyl]-L-cysteine + CMP + diphosphate + H(+) [RHEA:19397]
Step 4 of 5: pantetheine-phosphate adenylyltransferase (EC 2.7.7.3). Genes: coaD (Srot_2784, D6ZD29)
  (R)-4'-phosphopantetheine + ATP + H(+) = 3'-dephospho-CoA + diphosphate [RHEA:19801]
Step 5 of 5: dephospho-CoA kinase (EC 2.7.1.24). Genes: coaE (Srot_0663, D6ZD81)
  3'-dephospho-CoA + ATP = ADP + CoA + H(+) [RHEA:18245]

Pathway: coenzyme A biosynthesis (cofactor biosynthesis) in Segniliparus rotundus DSM 44985.
